Tricarboxylic acid cycle in Rheinheimera lutimaris

Class: Carbohydrate metabolism. Proteins placed by automatic annotation (unreviewed entries).

Sub-pathway: isocitrate from oxaloacetate
Step 1 of 2: citrate synthase (unknown stereospecificity) (EC 2.3.3.16); citrate (Si)-synthase (EC 2.3.3.1). Genes: gltA (HRH59_04905, A0A7Y5AP12)
  oxaloacetate + acetyl-CoA + H2O = citrate + CoA + H(+) [RHEA:16845]
Step 1 of 2: citrate synthase (unknown stereospecificity) (EC 2.3.3.16); citrate (Si)-synthase (EC 2.3.3.1); 2-methylcitrate synthase (EC 2.3.3.5). Genes: prpC (HRH59_04605, A0A7Y5ANV9)
  oxaloacetate + acetyl-CoA + H2O = citrate + CoA + H(+) [RHEA:16845]
  propanoyl-CoA + oxaloacetate + H2O = (2S,3S)-2-methylcitrate + CoA + H(+) [RHEA:23780]
Step 2 of 2: aconitate hydratase (EC 4.2.1.3). Genes: acnA (HRH59_17025, A0A7Y5EMH6)
  citrate = D-threo-isocitrate [RHEA:10336]
Step 2 of 2: aconitate hydratase (EC 4.2.1.3); 2-methylisocitrate dehydratase (EC 4.2.1.99). Genes: acnB (HRH59_01255, A0A7Y5EGC6)
  citrate = D-threo-isocitrate [RHEA:10336]
  (2S,3R)-3-hydroxybutane-1,2,3-tricarboxylate = 2-methyl-cis-aconitate + H2O [RHEA:17941]

Sub-pathway: succinate from succinyl-CoA (ligase route)
Step 1 of 1: succinate--CoA ligase (ADP-forming) (EC 6.2.1.5); succinate--CoA ligase (GDP-forming) (EC 6.2.1.4). Genes: sucD (HRH59_04865, A0A7Y5AP13), sucC (HRH59_04870, A0A7Y5AP27)
  succinate + ATP + CoA = succinyl-CoA + ADP + phosphate [RHEA:17661]
  GTP + succinate + CoA = succinyl-CoA + GDP + phosphate [RHEA:22120]

Sub-pathway: fumarate from succinate (eukaryal route)
Step 1 of 1: succinate dehydrogenase (EC 1.3.5.1). Genes: sdhA (HRH59_04890, A0A7Y5EGZ3)
  a quinone + succinate = fumarate + a quinol [RHEA:40523]

Sub-pathway: (S)-malate from fumarate
Step 1 of 1: fumarate hydratase (EC 4.2.1.2). Genes: fumC (HRH59_12445, A0A7Y5AST6)
  (S)-malate = fumarate + H2O [RHEA:12460]

Not placed at a step:
Other members. Genes: sdhD (HRH59_04895, A0A7Y5EI39)
